A KEGG organism pathway
Organism: Formosa sp. Hel1_33_131 (Prokaryotes > Bacteria > Bacteroidota > Formosa)
Projected from a reference pathway through KEGG orthologs, so not all of it need apply to this organism.

## Interactions and regulation (reference wiring, genes placed by orthology)
* Key: -> activation, -| inhibition, => induced expression, =| repressed expression, --- binding, -+- dissociation, ..> indirect effect, -/- lost interaction, ... state change.
* beta-Lactam antibiotics -| FORMB_13510 [mrcA]; FORMB_16160 [mrdA]; FORMB_06820 [ftsI]; FORMB_10880 [tolC]/FORMB_14690 [tolC]

## Genes
* FORMB_22600: beta-hexosaminidase [K01207; EC 3.2.1.52]
* FORMB_10880: transporter [K12340]
* FORMB_14690: transporter [K12340]
* FORMB_13510: penicillin-binding protein 1A [K05366; EC 2.4.99.28, 3.4.16.4]
* FORMB_16160: penicillin-binding protein 2 (PBP-2) [K05515; EC 3.4.16.4]
* FORMB_06820: cell division protein FtsI [K03587; EC 3.4.16.4]

The pathway described above: beta-Lactam resistance - Formosa sp. Hel1_33_131
KEGG pathway for01501
Class: Human Diseases > Drug resistance: antimicrobial

The beta-lactam antibiotics are the most widely used group of antibiotics, which exert their effect by interfering with the structural crosslinking of peptidoglycans in bacterial cell walls. Over the past decades, a rapid increase in the number of beta-lactam-resistant clinical isolates is observed. Bacterial resistance to beta-lactam antibiotics can be achieved by any of the following strategies: producing inactivating enzymes called beta-lactamases, altering the beta-lactam targets of penicillin-binding proteins (PBPs), reducing transport of beta-lactams into the periplasmic space via changes in porins, and using the mechanisms for exclusion of beta-lactams by way of efflux pumps. Resistance may result from intrinsic properties of organisms, through gene mutations, and through plasmid- and transposon-specified genes.
